N-acetylmuramate degradation in Candidatus Pantoea soli

Class: Amino-sugar metabolism. Proteins placed by automatic annotation (unreviewed entries).

Member: N-acetylmuramic acid 6-phosphate etherase (EC 4.2.1.126). Genes: murQ (D8B20_01615, A0A518X8Z9)
  N-acetyl-D-muramate 6-phosphate + H2O = N-acetyl-D-glucosamine 6-phosphate + (R)-lactate [RHEA:26410]
